One subsystem of Gut microbiome atlas model msp_0643, a genome-scale metabolic model of unclassified Clostridiales 5 (metagenomic species pangenome msp_0643): 19 reactions.
The model file names no subsystems; reactions are grouped by the subsystem or pathway that their identifiers have in BiGG, VMH, KEGG or MetaCyc, so a group may be only a fragment of its pathway.

- H2O + CELB → 2 beta-D-Glucose in the cytosol. beta-D-Glucoside glucohydrolase (EC 3.2.1.21), no gene assigned.
- H2O + CELB → 2 D-Glucose in the cytosol. 1,4-beta-D-Glucan glucohydrolase (EC 3.2.1.74, 3.2.1.21), no gene assigned.
- Phosphate + H+ + CELB ⇌ D-Glucose + Glucose-1-phosphate in the cytosol. Cellobiose:orthophosphate alpha-D-glucosyltransferase (EC 2.4.1.20), no gene assigned.
- Maltose + Amylotriose ⇌ D-Glucose + Maltotetraose in the cytosol. Amylomaltase (maltotriose) (EC 2.4.1.25), no gene assigned.
- Maltose + Maltotetraose ⇌ D-Glucose + Maltopentaose in the cytosol. Amylomaltase (maltotetraose) (EC 2.4.1.25), no gene assigned.
- Maltose + Maltopentaose ⇌ D-Glucose + Maltohexaose in the cytosol. Amylomaltase (maltopentaose) (EC 2.4.1.25), no gene assigned.
- ATP + Glucose-1-phosphate ⇌ PPi + ADPglucose in the cytosol. ATP:alpha-D-glucose-1-phosphate adenyltransferase (EC 2.7.7.27), no gene assigned.
- CTP + Glucose-1-phosphate ⇌ PPi + CDP-glucose in the cytosol. CTP:D-glucose-1-phosphate cytidylyltransferase (EC 2.7.7.33), no gene assigned.
- Phosphate + H+ + Starch ⇌ Glucose-1-phosphate + Amylose in the cytosol. 1,4-alpha-D-Glucan:orthophosphate alpha-D-glucosyltransferase (EC 2.4.1.1), no gene assigned.
- H+ + UDPglucuronate ⇌ CO2 + UDP-xylose in the cytosol. UDP-D-glucuronate carboxy-lyase (EC 4.1.1.35), no gene assigned.
- UDPglucuronate ⇌ UDPgalacturonate in the cytosol. UDPglucuronate 4-epimerase (EC 5.1.3.6), no gene assigned.
- beta-D-Glucose 1-phosphate ⇌ beta-D-Glucose 6-phosphate in the cytosol. beta-D-Glucose 1-phosphate 1,6-phosphomutase (EC 5.4.2.6), no gene assigned.
- H+ + Sucrose + Protein N-pros-phosphohistidine → 6-Phosphosucrose + Protein histidine in the cytosol. Protein-N(pai)-phosphohistidine:sugar N(pai)-phosphotransferase (EC 2.7.1.69), no gene assigned.
- H2O + Cyclomaltodextrin → Maltodextrin in the cytosol. Cyclomaltodextrin dextrin-hydrolase (decyclizing) (EC 3.2.1.54), no gene assigned.
- H2O + D-Glucoside → D-Glucose + ROH in the cytosol. D-Glucoside glucohydrolase (EC 3.2.1.21), no gene assigned.
- H+ + TRHL + Protein N-pros-phosphohistidine → Trehalose 6-phosphate + Protein histidine in the cytosol. rxn11965 (EC 2.7.1.69), no gene assigned.
- Starch → 4 D-Glucose + Maltose in the cytosol. 1,4-alpha-D-Glucan maltohydrolase (EC 3.2.1.2), no gene assigned.
- H2O + Maltose → 2 D-Glucose in the cytosol. alpha-D-Glucoside glucohydrolase (EC 3.2.1.20), no gene assigned.
- H+ + Maltose + Protein N-pros-phosphohistidine → maltose-6-phosphate + Protein histidine in the cytosol. Protein-N(pai)-phosphohistidine:sugar N(pai)-phosphotransferase (EC 2.7.1.69), no gene assigned.

Subsystem: Starch and sucrose metabolism